Coenzyme metabolism > iron-sulfur cluster assembly machinery > plastidial SUF system > transfer phase > scaffold protein (NFU1/2/3)
Chenopodium quinoa, MapMan bin assignment (MapMan store resource 546)

Identifier: 7.11.1.2.2
Parent bin: Coenzyme metabolism > iron-sulfur cluster assembly machinery > plastidial SUF system > transfer phase

Genes assigned to this bin (5):
aur62011756-ra aur62033233-ra aur62021316-ra aur62022780-ra aur62024601-ra
